Pentose phosphate pathway in Actinocorallia herbida

Class: Carbohydrate degradation. Proteins placed by automatic annotation (unreviewed entries).

Sub-pathway: D-glyceraldehyde 3-phosphate and beta-D-fructose 6-phosphate from D-ribose 5-phosphate and D-xylulose 5-phosphate (non-oxidative stage)
Step 2 of 3: transaldolase (EC 2.2.1.2). Genes: tal (EDD29_1675, A0A3N1CTZ6)
  D-sedoheptulose 7-phosphate + D-glyceraldehyde 3-phosphate = D-erythrose 4-phosphate + beta-D-fructose 6-phosphate [RHEA:17053]

Sub-pathway: D-ribulose 5-phosphate from D-glucose 6-phosphate (oxidative stage)
Step 1 of 3: glucose-6-phosphate dehydrogenase (NADP(+)) (EC 1.1.1.49); glucose-6-phosphate dehydrogenase [NAD(P)(+)] (EC 1.1.1.363). Genes: zwf (EDD29_1673, A0A3N1CS60), zwf (EDD29_3780, A0A3N1CY38), zwf (EDD29_3881, A0A3N1CYE8), zwf (EDD29_8306, A0A3N1DAL4)
  D-glucose 6-phosphate + NADP(+) = 6-phospho-D-glucono-1,5-lactone + NADPH + H(+) [RHEA:15841]
Step 2 of 3: 6-phosphogluconolactonase (EC 3.1.1.31). Genes: pgl (EDD29_1671, A0A3N1CSK9)
  6-phospho-D-glucono-1,5-lactone + H2O = 6-phospho-D-gluconate + H(+) [RHEA:12556]
Step 3 of 3: phosphogluconate dehydrogenase (NADP(+)-dependent, decarboxylating) (EC 1.1.1.44). Genes: EDD29_6362 (A0A3N1D6F0)
  6-phospho-D-gluconate + NADP(+) = D-ribulose 5-phosphate + CO2 + NADPH [RHEA:10116]
